GDP-alpha-D-mannose biosynthesis in Trichoplax adhaerens

Class: Nucleotide-sugar biosynthesis. Proteins placed by automatic annotation (unreviewed entries).

Sub-pathway: alpha-D-mannose 1-phosphate from D-fructose 6-phosphate
Step 1 of 2: mannose-6-phosphate isomerase (EC 5.3.1.8). Genes: TRIADDRAFT_30639 (B3S7P3)
  D-mannose 6-phosphate = D-fructose 6-phosphate [RHEA:12356]
Step 2 of 2: phosphomannomutase (EC 5.4.2.8). Genes: TRIADDRAFT_52968 (B3RMY2)
  alpha-D-mannose 1-phosphate = D-mannose 6-phosphate [RHEA:11140]

Not placed at a step:
Other members. Genes: TRIADDRAFT_33563 (B3SCS7)
